Histidine metabolism - Anopheles maculipalpis
KEGG pathway amap00340
Organism: Anopheles maculipalpis (Eukaryotes > Animals > Insects > Diptera)
Derived from the reference map by orthology, which does not show that the pathway is active here.
Only part of this genome's gene assignments is listed here.
Class: Metabolism > Amino acid metabolism

[Reactions]
  Imidazole-4-acetaldehyde => Imidazole-4-acetate. Imidazole-4-acetaldehyde + NAD+ + H2O <=> Imidazole-4-acetate + NADH + H+ (R04065, EC 1.2.1.3). Catalysed by aldehyde dehydrogenase (NAD+): Aldh (126557768), 126557866, 126565151; aldehyde dehydrogenase family 7 member A1: Aldh7A1 (126557019).
  Carnosine => L-Histidine. Carnosine + H2O <=> beta-Alanine + L-Histidine (R01166, EC 3.4.13.18). Catalysed by cytosolic nonspecific dipeptidase: Cndp2 (126562157).
  L-Histidine => Histamine. L-Histidine <=> Histamine + CO2 (R01167, EC 4.1.1.22). Catalysed by histidine decarboxylase: Hdc (126564042).
  N-Methylhistamine => Methylimidazole acetaldehyde. N-Methylhistamine + H2O + Oxygen <=> Methylimidazole acetaldehyde + Ammonia + Hydrogen peroxide (R04674, EC 1.4.3.4). Catalysed by monoamine oxidase: shps (126556064).
  Methylimidazole acetaldehyde => Methylimidazoleacetic acid. Methylimidazole acetaldehyde + NAD+ + H2O <=> Methylimidazoleacetic acid + NADH + H+ (R04996, EC 1.2.1.5). Catalysed by aldehyde dehydrogenase (NAD(P)+): Aldh-III (126561870).
  Carnosine => beta-Alanyl-N(pi)-methyl-L-histidine. S-Adenosyl-L-methionine + Carnosine <=> S-Adenosyl-L-homocysteine + beta-Alanyl-N(pi)-methyl-L-histidine (R02144, EC 2.1.1.22). Catalysed by carnosine N-methyltransferase: 126562458.
